Protein lipoylation via endogenous pathway in Metarhizium guizhouense ARSEF 977

Class: Protein modification. Proteins placed by automatic annotation (unreviewed entries).

Sub-pathway: protein N(6)-(lipoyl)lysine from octanoyl-[acyl-carrier-protein]
Step 2 of 2: lipoyl synthase (EC 2.8.1.8). Genes: MGU_10328 (A0A0B4HS79)
  [[Fe-S] cluster scaffold protein carrying a second [4Fe-4S](2+) cluster] + N(6)-octanoyl-L-lysyl-[protein] + 2 oxidized [2Fe-2S]-[ferredoxin] + 2 S-adenosyl-L-methionine + 4 H(+) = [[Fe-S] cluster scaffold protein] + N(6)-[(R)-dihydrolipoyl]-L-lysyl-[protein] + 4 Fe(3+) + 2 hydrogen sulfide + 2 5'-deoxyadenosine + 2 L-methionine + 2 reduced [2Fe-2S]-[ferredoxin] [RHEA:16585]

Not placed at a step:
Other members. Genes: MGU_03341 (A0A0B4HJ47)
